Pathway: Phenylalanine metabolism - Blautia luti
KEGG pathway blui00360
Organism: Blautia luti (Prokaryotes > Bacteria > Clostridia > Blautia)
Genes are placed on KEGG's reference pathway by orthology. The organism may not use every step.
Only part of this genome's gene assignments is listed here.
Class: Metabolism > Amino acid metabolism

## Reactions
- Phenylpyruvate <=> L-Phenylalanine. L-Phenylalanine + 2-Oxoglutarate <=> Phenylpyruvate + L-Glutamate (R00694, EC 2.6.1.1, 2.6.1.9). Catalysed by histidinol-phosphate aminotransferase: hisC (Blut17040_28260); aspartate aminotransferase: Blut17040_29070.
